Fatty acids biosynthesis in Tolumonas auensis DSM 9187

Genome GCF_000023065.1 (Gammaproteobacteria); 10 of 15 orthologous groups present.

- AccA, Acetyl-CoA carboxylase alpha subunit (COG0825; EC 6.4.1.2): TOLA_RS10655 (WP_015879162.1, 318 aa)
- AccB, Biotin carboxyl carrier protein (COG0511): TOLA_RS02100 (WP_012728629.1, 601 aa), TOLA_RS09380 (WP_015878927.1, 603 aa), TOLA_RS12875 (WP_015879572.1, 148 aa)
- AccC, Biotin carboxylase (COG0439; EC 6.3.4.14): TOLA_RS09375 (WP_015878926.1, 471 aa), TOLA_RS12880 (WP_015879573.1, 446 aa)
- AccD, Acetyl-CoA carboxylase beta subunit (COG0777; EC 6.4.1.2): TOLA_RS07990 (WP_015878650.1, 288 aa)
- FabD, Malonyl CoA-acyl carrier protein transacylase (COG0331; EC 2.3.1.39): TOLA_RS11135 (WP_015879260.1, 311 aa)
- FabH, 3-oxoacyl-[acyl-carrier-protein] synthase III (COG0332; EC 2.3.1.41;EC 2.3.1.180): TOLA_RS11140 (WP_015879261.1, 318 aa)
- FabG, 3-oxoacyl-[acyl-carrier-protein] reductase (COG1028; EC 1.1.1.100): TOLA_RS01195 (WP_012728453.1, 254 aa), TOLA_RS01300 (WP_012728474.1, 258 aa), TOLA_RS06340 (WP_012729457.1, 253 aa), TOLA_RS09185 (WP_015878888.1, 236 aa), TOLA_RS11130 (WP_015879259.1, 244 aa), TOLA_RS12560 (WP_015879517.1, 248 aa), TOLA_RS12575 (WP_015879520.1, 250 aa), TOLA_RS15655 (WP_015880087.1, 253 aa)
- FabA, 3-hydroxymyristoyl/3-hydroxydecanoyl-[acyl carrier protein] dehydratase (COG0764; EC 4.2.1.59): TOLA_RS07265 (WP_041609489.1, 181 aa), TOLA_RS10680 (WP_015879167.1, 151 aa)
- FabB, 3-oxoacyl-[acyl-carrier-protein] synthase (COG0304; EC 2.3.1.41): TOLA_RS08015 (WP_015878655.1, 404 aa), TOLA_RS10185 (WP_015879070.1, 425 aa), TOLA_RS11120 (WP_015879257.1, 413 aa)
- AcpP, Acyl carrier protein (COG0236): TOLA_RS11125 (WP_015879258.1, 78 aa)
Not found in this genome: FabI (COG0623), PaaJ (COG0183), FadB (COG1250), CaiD (COG1024), CaiA (COG1960)
